Target: Bricd5
Organism: Mus musculus (translated from human by orthology)
Evidence: text mining, prediction, high-throughput screens or automatic expansion of pathway diagrams; not curated as such by hand
Identifier: A0A5F8MPL8

Text-mined or predicted regulation:
- Transcription factors without a cited paper, each regulates transcription of Bricd5: Egr1 [PAZAR, DoRothEA confidence D]